L-histidine biosynthesis in Mycobacterium shottsii

Class: Amino-acid biosynthesis. Proteins placed by automatic annotation (unreviewed entries).

Sub-pathway: L-histidine from 5-phospho-alpha-D-ribose 1-diphosphate
Step 1 of 9: ATP phosphoribosyltransferase (EC 2.4.2.17). Genes: hisG (MSHO_45600, A0A7I7LH99)
  1-(5-phospho-beta-D-ribosyl)-ATP + diphosphate = 5-phospho-alpha-D-ribose 1-diphosphate + ATP [RHEA:18473]
Step 2 of 9: phosphoribosyl-ATP diphosphatase (EC 3.6.1.31). Genes: hisE (MSHO_45610, A0A7I7LGN8)
  1-(5-phospho-beta-D-ribosyl)-ATP + H2O = 1-(5-phospho-beta-D-ribosyl)-5'-AMP + diphosphate + H(+) [RHEA:22828]
Step 3 of 9: phosphoribosyl-AMP cyclohydrolase (EC 3.5.4.19); phosphoribosyl-ATP diphosphatase (EC 3.6.1.31). Genes: hisI (MSHO_36240, A0A7I7LG04)
  1-(5-phospho-beta-D-ribosyl)-5'-AMP + H2O = 1-(5-phospho-beta-D-ribosyl)-5-[(5-phospho-beta-D-ribosylamino)methylideneamino]imidazole-4-carboxamide [RHEA:20049]
  1-(5-phospho-beta-D-ribosyl)-ATP + H2O = 1-(5-phospho-beta-D-ribosyl)-5'-AMP + diphosphate + H(+) [RHEA:22828]
Step 4 of 9: 1-(5-phosphoribosyl)-5-[(5-phosphoribosylamino)methylideneamino]imidazole-4-carboxamide isomerase (EC 5.3.1.16); phosphoribosylanthranilate isomerase (EC 5.3.1.24). Genes: priA_2 (MSHO_36210, A0A7I7LE15)
  1-(5-phospho-beta-D-ribosyl)-5-[(5-phospho-beta-D-ribosylamino)methylideneamino]imidazole-4-carboxamide = 5-[(5-phospho-1-deoxy-D-ribulos-1-ylimino)methylamino]-1-(5-phospho-beta-D-ribosyl)imidazole-4-carboxamide [RHEA:15469]
  N-(5-phospho-beta-D-ribosyl)anthranilate = 1-(2-carboxyphenylamino)-1-deoxy-D-ribulose 5-phosphate [RHEA:21540]
Step 5 of 9: imidazole glycerol-phosphate synthase (EC 4.3.2.10). Genes: hisF (MSHO_36230, A0A7I7LES1)
  5-[(5-phospho-1-deoxy-D-ribulos-1-ylimino)methylamino]-1-(5-phospho-beta-D-ribosyl)imidazole-4-carboxamide + L-glutamine = D-erythro-1-(imidazol-4-yl)glycerol 3-phosphate + 5-amino-1-(5-phospho-beta-D-ribosyl)imidazole-4-carboxamide + L-glutamate + H(+) [RHEA:24793]
Step 5 of 9: imidazole glycerol-phosphate synthase (EC 4.3.2.10); glutaminase (EC 3.5.1.2). Genes: hisH (MSHO_36200, A0A7I7LEM6)
  5-[(5-phospho-1-deoxy-D-ribulos-1-ylimino)methylamino]-1-(5-phospho-beta-D-ribosyl)imidazole-4-carboxamide + L-glutamine = D-erythro-1-(imidazol-4-yl)glycerol 3-phosphate + 5-amino-1-(5-phospho-beta-D-ribosyl)imidazole-4-carboxamide + L-glutamate + H(+) [RHEA:24793]
  L-glutamine + H2O = L-glutamate + NH4(+) [RHEA:15889]
Step 6 of 9: imidazoleglycerol-phosphate dehydratase (EC 4.2.1.19). Genes: hisB (MSHO_36190, A0A7I7LEW8)
  D-erythro-1-(imidazol-4-yl)glycerol 3-phosphate = 3-(imidazol-4-yl)-2-oxopropyl phosphate + H2O [RHEA:11040]
Step 7 of 9: histidinol-phosphate transaminase (EC 2.6.1.9). Genes: hisC (MSHO_36180, A0A7I7LG29)
  L-histidinol phosphate + 2-oxoglutarate = 3-(imidazol-4-yl)-2-oxopropyl phosphate + L-glutamate [RHEA:23744]
Step 8 of 9: histidinol-phosphatase (EC 3.1.3.15). Genes: MSHO_21940 (A0A7I7LBQ0)
  L-histidinol phosphate + H2O = L-histidinol + phosphate [RHEA:14465]
Step 9 of 9: histidinol dehydrogenase (EC 1.1.1.23). Genes: hisD (MSHO_36170, A0A7I7LFI5)
  L-histidinol + 2 NAD(+) + H2O = L-histidine + 2 NADH + 3 H(+) [RHEA:20641]
